DUMP biosynthesis in Catharus fuscescens

Class: Pyrimidine metabolism. Proteins placed by automatic annotation (unreviewed entries).

Sub-pathway: dUMP from dCTP (dUTP route)
Step 2 of 2: dUTP diphosphatase (EC 3.6.1.23). Genes: Dut (CATFUS_R01956, A0A7L2D2K7)
  dUTP + H2O = dUMP + diphosphate + H(+) [RHEA:10248]
